One subsystem of AGORA2 Neisseria flavescens NRL30031 H210, a genome-scale metabolic model of Neisseria flavescens NRL30031 H210, version 2.01: 12 reactions and 12 genes.
Reactions are grouped by the subsystem they have in other AGORA2 strains.

- apoprotein + CoA => acyl carrier protein + H+ + adenosine 3,5-bismonophosphate(4-) in the cytoplasm. acyl-carrier protein synthase (EC 2.7.8.7), encoded by NEIFLAOT_RS03605.
- ATP + pantetheine <=> ADP + H+ + Pantetheine 4-phosphate in the cytoplasm. ATP:Pantothenate 4-Phosphotransferase (EC 2.7.1.33), encoded by 546264.5.1031_9.peg.
- ATP + H+ + Pantetheine 4-phosphate => Dephospho-CoA + Diphosphate in the cytoplasm. Phosphopantetheine Adenylyltransferase (Ec 2.7.7.3), encoded by 546264.5.1000_15.peg or 546264.5.2158_15.peg.
- ATP + Dephospho-CoA => ADP + CoA + H+ in the cytoplasm. Dephospho Coenzyme A Kinase (EC 2.7.1.24), encoded by 546264.5.2083_12.peg.
- 2-Dehydropantoate <=> 3-methyl-2-oxobutanoate + formaldehyde in the cytoplasm. 2 dehydropantoate formaldehyde lyase 3 methyl 2 oxobutanoate forming, encoded by NEIFLAOT_RS04140.
- 3-methyl-2-oxobutanoate + H2O + 5,10-Methylenetetrahydrofolate => 2-Dehydropantoate + 5,6,7,8-Tetrahydrofolate in the cytoplasm. 3-methyl-2-oxobutanoate hydroxymethyltransferase (EC 2.1.2.11), encoded by 546264.5.535.peg.
- 2-Dehydropantoate + H+ + NADPH <=> NADP+ + (R)-Pantoate in the cytoplasm. 2 dehydropantoate 2 reductase (EC 1.1.1.169), encoded by ilvC [WP_003680040.1] or NEIFLAOT_RS04090.
- beta-alanine + ATP + (R)-Pantoate => AMP + H+ + (R)-Pantothenate + Diphosphate in the cytoplasm. pantothenate synthase (EC 6.3.2.1), encoded by 546264.5.534.peg.
- ATP + (R)-Pantothenate => D-4-Phosphopantothenate + ADP + H+ in the cytoplasm. Pantothenate Kinase (EC 2.7.1.33), encoded by 546264.5.1031_9.peg.
- D-4-Phosphopantothenate + ATP + L-cysteine => N-((R)-4-Phosphopantothenoyl)-L-cysteine + AMP + H+ + Diphosphate in the cytoplasm. Phosphopantothenate-Cysteine Ligase (EC 6.3.2.-, 6.3.2.5), encoded by NEIFLAOT_RS01600.
- N-((R)-4-Phosphopantothenoyl)-L-cysteine + H+ => CO2 + Pantetheine 4-phosphate in the cytoplasm. Phosphopantothenoylcysteine Decarboxylase (EC 4.1.1.36), encoded by 546264.5.344.peg.
- D-4-Phosphopantothenate + CTP + L-cysteine => N-((R)-4-Phosphopantothenoyl)-L-cysteine + CMP + H+ + Diphosphate in the cytoplasm. (R)-4-Phosphopantothenate:L-Cysteine Ligase Ec:6.3.2.5, encoded by 546264.5.344.peg.

Subsystem: CoA synthesis